Serine biosynthesis in Croceibacter atlanticus HTCC2559

Genome GCF_000196315.1 (Bacteroidota); 4 of 4 orthologous groups present.

- SerA, Phosphoglycerate dehydrogenase (COG0111; EC 1.1.1.95): CA2559_RS03755 (WP_013186513.1, 311 aa), CA2559_RS08595 (WP_013187482.1, 318 aa)
  (2R)-3-phosphoglycerate + NAD(+) = 3-phosphooxypyruvate + NADH + H(+)
- SerC, Phosphoserine aminotransferase (COG1932; EC 2.6.1.52): CA2559_RS08600 (WP_013187483.1, 355 aa)
  (1) O-phospho-L-serine + 2-oxoglutarate = 3-phosphooxypyruvate + L-glutamate. (2) 4-(phosphooxy)-L-threonine + 2-oxoglutarate = (R)-3-hydroxy-2-oxo-4-phosphooxybutanoate + L-glutamate
- SerB, Phosphoserine phosphatase (COG0560; EC 3.1.3.3): CA2559_RS03350 (WP_013186433.1, 196 aa)
  (1) O-phospho-L-serine + H2O = L-serine + phosphate. (2) O-phospho-D-serine + H2O = D-serine + phosphate
- GlyA, Glycine/serine hydroxymethyltransferase (COG0112; EC 2.1.2.1): CA2559_RS09125 (WP_041241176.1, 424 aa)
  (6R)-5,10-methylene-5,6,7,8-tetrahydrofolate + glycine + H2O = (6S)-5,6,7,8-tetrahydrofolate + L-serine
